EMBL GEMs Desulfonatronovibrio magnus AHT22: Citric Acid Cycle
Organism: Desulfonatronovibrio magnus AHT22
9 reactions and 10 genes.
The model file names no subsystems; reactions are grouped by the subsystem or pathway that their identifiers have in BiGG, VMH, KEGG or MetaCyc, so a group may be only a fragment of its pathway.

1. Fumarase (FUM), EC 4.2.1.2
   Fumarate + H2O ⇌ L-Malate  (cytosol)
   Genes: WP_045216789.1 and WP_045216791.1

2. Malate dehydrogenase (MDH), EC 1.1.1.37
   L-Malate + Nicotinamide adenine dinucleotide ⇌ H+ + Nicotinamide adenine dinucleotide - reduced + Oxaloacetate  (cytosol)
   Genes: WP_045217140.1

3. Citrate synthase (CS), EC 2.3.3.3
   Acetyl-CoA + H2O + Oxaloacetate → Citrate + Coenzyme A + H+  (cytosol)
   Genes: WP_045210923.1

4. Aconitase (ACONT), EC 4.2.1.3
   Citrate ⇌ Isocitrate  (cytosol)
   Genes: WP_045217037.1

5. Aconitase (half-reaction B, Isocitrate hydro-lyase) (ACONTb), EC 4.2.1.3
   Cis-Aconitate + H2O ⇌ Isocitrate  (cytosol)
   Genes: WP_045217037.1

6. Isocitrate dehydrogenase (NADP) (ICDHyr), EC 1.1.1.42
   Isocitrate + Nicotinamide adenine dinucleotide phosphate ⇌ 2-Oxoglutarate + CO2 + Nicotinamide adenine dinucleotide phosphate - reduced  (cytosol)
   Genes: WP_045211804.1

7. Ferredoxin oxidoreductase (OOR2)
   2-Oxoglutarate + Coenzyme A + Ferredoxin (oxidized form 4:2) → CO2 + H+ + Succinyl-CoA + Ferredoxin (reduced form 4:2)  (cytosol)
   Genes: WP_045216433.1 and WP_045216435.1

8. Succinyl-CoA synthetase (ADP-forming) (SUCOAS), EC 6.2.1.5
   ATP + Coenzyme A + Succinate ⇌ ADP + Phosphate + Succinyl-CoA  (cytosol)
   Genes: WP_045211275.1 and WP_045216895.1

9. Aconitase (half-reaction A, Citrate hydro-lyase) (ACONTa), EC 4.2.1.3
   Citrate ⇌ Cis-Aconitate + H2O  (cytosol)
   Genes: WP_045217037.1